Zeatin biosynthesis in Thermoanaerobacter sp. (strain X514)
Subsystem of Path2Models BMID000000141917, a genome-scale metabolic model of Thermoanaerobacter sp. (strain X514). It holds 1 reaction and 1 gene.
The model assigns no subsystems; reactions are grouped by the KEGG pathway of their KEGG reaction, so a group may be only a fragment of its pathway. Arrows are two-way because the pipeline did not curate directions.

1. delta2-isopentenyl-diphosphate:tRNA isopentenyltransferase, EC 2.5.1.75, 2.5.1.8
   Dimethylallyl diphosphate + polynucleotide <-> diphosphate(3-) + tRNA containing 6-isopentenyladenosine  (intracellular)
   Genes: Teth514_1613